Pathway: Teichoic acid biosynthesis - Stenotrophomonas acidaminiphila
KEGG pathway sacz00552
Organism: Stenotrophomonas acidaminiphila (Prokaryotes > Bacteria > other Gammaproteobacteria > Stenotrophomonas)
Derived from the reference map by orthology, which does not show that the pathway is active here.
Class: Metabolism > Glycan biosynthesis and metabolism

[Reactions]
di-trans,poly-cis-Undecaprenyl diphosphate => di-trans,poly-cis-Undecaprenyl phosphate. di-trans,poly-cis-Undecaprenyl diphosphate + H2O <=> di-trans,poly-cis-Undecaprenyl phosphate + Orthophosphate (R05627, EC 3.6.1.27). Catalysed by undecaprenyl-diphosphatase: AOT14_04010; undecaprenyl-diphosphatase: AOT14_09290.
CDP-glycerol + 4-O-[(2R)-1-Glycerophospho]-N-acetyl-beta-D-mannosaminyl-(1->4)-N-acetyl-alpha-D-glucosaminyl-diphospho-ditrans,octacis-undecaprenol => PolyGroP-WTA. n CDP-glycerol + 4-O-[(2R)-1-Glycerophospho]-N-acetyl-beta-D-mannosaminyl-(1->4)-N-acetyl-alpha-D-glucosaminyl-diphospho-ditrans,octacis-undecaprenol <=> n CMP + PolyGroP-WTA (R12861, EC 2.7.8.12). Catalysed by CDP-glycerol glycerophosphotransferase: AOT14_19620.
CDP-glycerol + 4-O-[(2R)-1-Glycerophospho]-N-acetyl-beta-D-mannosaminyl-(1->4)-N-acetyl-alpha-D-glucosaminyl-diphospho-ditrans,octacis-undecaprenol => (GlcNAc)1 (Gro)2 (ManNAc)1 (P)2 (PP-Und)1. CDP-glycerol + 4-O-[(2R)-1-Glycerophospho]-N-acetyl-beta-D-mannosaminyl-(1->4)-N-acetyl-alpha-D-glucosaminyl-diphospho-ditrans,octacis-undecaprenol <=> CMP + G13172 (R12868, EC 2.7.8.45). Catalysed by teichoic acid glycerol-phosphate transferase: AOT14_19650.
